Pyruvate oxidation in Segniliparus rotundus DSM 44985

Genome GCF_000092825.1 (Actinomycetota); 3 of 10 orthologous groups present.

- AceF, Pyruvate/2-oxoglutarate dehydrogenase complex, dihydrolipoamide acyltransferase (E2) component (COG0508; EC 2.3.1.12): SROT_RS03605 (WP_013137652.1, 1273 aa), SROT_RS10485 (WP_013139004.1, 585 aa), SROT_RS15095 (WP_013139888.1, 256 aa)
  N(6)-[(R)-dihydrolipoyl]-L-lysyl-[protein] + acetyl-CoA = N(6)-[(R)-S(8)-acetyldihydrolipoyl]-L-lysyl-[protein] + CoA
- AceE, Pyruvate dehydrogenase complex, dehydrogenase (E1) component (COG2609; EC 1.2.4.1): SROT_RS06580 (WP_013138239.1, 772 aa), SROT_RS13705 (WP_013139617.1, 908 aa)
  N(6)-[(R)-lipoyl]-L-lysyl-[protein] + pyruvate + H(+) = N(6)-[(R)-S(8)-acetyldihydrolipoyl]-L-lysyl-[protein] + CO2
- PDC1, TPP-dependent 2-oxoacid decarboxylase, includes indolepyruvate decarboxylase (COG3961; EC 4.1.1.1): SROT_RS01275 (WP_013137194.1, 554 aa)
  a 2-oxocarboxylate + H(+) = an aldehyde + CO2
Not found in this genome: AcoB (COG0022), PorA (COG0674), PorB (COG1013), PorG (COG1014), AcoA (COG1071), PorD (COG1144), PflD (COG1882)
